Organism: Rhabdornis inornatus. Proteins placed by automatic annotation (unreviewed entries).

Sub-pathway: L-homocysteine from S-adenosyl-L-homocysteine
Step 1 of 1: adenosylhomocysteinase (EC 3.13.2.1). Genes: Ahcyl1 (RHAINO_R09625, A0A7K9L0T8), Ahcyb (RHAINO_R10333, A0A7K9LBU7)
  S-adenosyl-L-homocysteine + H2O = L-homocysteine + adenosine [RHEA:21708]

Pathway: L-homocysteine biosynthesis (amino-acid biosynthesis) in Rhabdornis inornatus.
